A KEGG organism pathway
Organism: Yersinia canariae (Prokaryotes > Bacteria > Enterobacteria > Yersinia)
The steps and any description are KEGG's general ones. This genome's genes are matched to them by orthology.
Only part of this genome's gene assignments is listed here.

## Genes
  ppiA (F0T03_20610): peptidyl-prolyl cis-trans isomerase A (cyclophilin A) [K03767; EC 5.2.1.8]

The pathway described above: Viral life cycle - HIV-1 - Yersinia canariae
KEGG pathway yca03250
Class: Genetic Information Processing > Information processing in viruses
